MapMan bin: Protein modification > phosphorylation > CMGC protein kinase superfamily > protein kinase (GSK)
Species: Carpinus fangiana
Database: MapMan bin assignment (PLAZA 5.0)
Identifier: 18.4.3.4
Parent bin: Protein modification > phosphorylation > CMGC protein kinase superfamily

Genes assigned to this bin (7):
- Cfa004200
- Cfa004476
- Cfa004869
- Cfa006740
- Cfa007407
- Cfa021394
- Cfa024652
